S-adenosylmethioninamine biosynthesis in Thermohalobaculum xanthum

Class: Amine and polyamine biosynthesis. Proteins placed by automatic annotation (unreviewed entries).

Sub-pathway: S-adenosylmethioninamine from S-adenosyl-L-methionine
Step 1 of 1: adenosylmethionine decarboxylase (EC 4.1.1.50). Genes: speD (H0I76_08015, A0A8J7M6K5)
  S-adenosyl-L-methionine + H(+) = S-adenosyl 3-(methylsulfanyl)propylamine + CO2 [RHEA:15981]
